pyruvate fermentation to butanoate in Paragemmobacter aquarius
Subsystem of Gemmobacter-aquarius (paromita98/RECONSTRUCTION-OF-GENOME-SCALE-METABOLIC-MODEL), a genome-scale metabolic model of Paragemmobacter aquarius. It holds 28 reactions and 7 genes.

- NAD + (S)-3-Hydroxybutyryl-CoA <=> H+ + NADH + Acetoacetyl-CoA in the cytosol. (S)-3-Hydroxybutanoyl-CoA:NAD+ oxidoreductase (EC 1.1.1.35), encoded by NZ_CP028918_1_3273665_3275830.
- 2 Acetyl-CoA <=> CoA + Acetoacetyl-CoA in the cytosol. Acetyl-CoA:acetyl-CoA C-acetyltransferase (EC 2.3.1.9), encoded by NZ_CP028918_1_103069_101873 or NZ_CP028918_1_300559_301755 or NZ_CP028918_1_3120854_3119691 or NZ_CP028918_1_3271499_3272707.
- (S)-3-Hydroxybutyryl-CoA <=> H2O + Crotonyl-CoA in the cytosol. (S)-3-Hydroxybutanoyl-CoA hydro-lyase (EC 4.2.1.55), no gene assigned.
- (R)-3-Hydroxybutanoyl-CoA <=> H2O + Crotonyl-CoA in the cytosol. (3R)-3-Hydroxybutanoyl-CoA hydro-lyase (EC 4.2.1.55), no gene assigned.
- H2O + H+ + Crotonyl-CoA <=> 3-Hydroxybutanoyl-CoA in the cytosol. rxn03874 (EC 4.2.1.55), no gene assigned.
- 2 NADH + Crotonyl-CoA + 2 Oxidizedferredoxin => 2 NAD + Butyryl-CoA + 2 Reducedferredoxin in the cytosol. Butyryl-CoA dehydrogenase (Etf complex) (EC 1.3.1.109), encoded by NZ_CP028918_1_3252263_3251115 or NZ_CP028918_1_343150_344301.
- Acetyl-CoA + Butyryl-CoA <=> CoA + 3-Oxohexanoyl-CoA in the cytosol. butanoyl-CoA:acetyl-CoA C-butanoyltransferase (EC 2.3.1.9, 2.3.1.16), no gene assigned.
- NAD + (S)-Hydroxyhexanoyl-CoA <=> H+ + NADH + 3-Oxohexanoyl-CoA in the cytosol. (S)-Hydroxyhexanoyl-CoA:NAD+ oxidoreductase (EC 1.1.1.35), encoded by NZ_CP028918_1_3273665_3275830.
- H+ + CO2 + Acetyl-CoA + 2 Reducedferredoxin <=> Pyruvate + CoA + 2 Oxidizedferredoxin in the cytosol. pyruvate ferredoxin oxidoreductase (EC 1.2.7.1, 1.2.7.2), no gene assigned.
- 2 H+ + Pyruvate + CoA + FMN => CO2 + Acetyl-CoA + FMNH2 in the cytosol. PDH2 (EC 1.2.7.1, 1.2.7.2), no gene assigned.
- CoA + 2-Oxobutyrate + 2 Oxidizedferredoxin => H+ + CO2 + Propionyl-CoA + 2 Reducedferredoxin in the cytosol. 2-oxobutanoate:ferredoxin 2-oxidoreductase (CoA-propionylating) (EC 1.2.7.1, 1.2.7.2), no gene assigned.
- NAD + (S)-3-Hydroxyhexadecanoyl-CoA <=> H+ + NADH + 3-Oxopalmitoyl-CoA in the cytosol. (S)-3-Hydroxyhexadecanoyl-CoA:NAD+ oxidoreductase (EC 1.1.1.35), encoded by NZ_CP028918_1_3273665_3275830.
- NAD + (S)-3-Hydroxydodecanoyl-CoA <=> H+ + NADH + 3-Oxododecanoyl-CoA in the cytosol. (S)-3-Hydroxydodecanoyl-CoA:NAD+ oxidoreductase (EC 1.1.1.35), encoded by NZ_CP028918_1_3273665_3275830.
- NAD + (S)-Hydroxydecanoyl-CoA <=> H+ + NADH + 3-Oxodecanoyl-CoA in the cytosol. (S)-Hydroxydecanoyl-CoA:NAD+ oxidoreductase (EC 1.1.1.35), encoded by NZ_CP028918_1_3273665_3275830.
- NAD + (S)-Hydroxyoctanoyl-CoA <=> H+ + NADH + 3-Oxooctanoyl-CoA in the cytosol. (S)-Hydroxyoctanoyl-CoA:NAD+ oxidoreductase (EC 1.1.1.35), encoded by NZ_CP028918_1_3273665_3275830.
- NAD + 3alpha,7alpha,24-Trihydroxy-5beta-cholestanoyl-CoA <=> H+ + NADH + 3alpha,7alpha-Dihydroxy-5beta-24-oxocholestanoyl-CoA in the cytosol. 3alpha,7alpha,24-trihydroxy-5beta-cholestanoyl-CoA:NAD+ oxidoreductase (EC 1.1.1.35), encoded by NZ_CP028918_1_3273665_3275830.
- NAD + 3alpha,7alpha,12alpha,24-Tetrahydroxy-5beta-cholestanoyl-CoA <=> H+ + NADH + 3alpha,7alpha,12alpha-Trihydroxy-5beta-24-oxocholestanoyl-CoA in the cytosol. 3alpha,7alpha,12alpha,24-tetrahydroxy-5beta-cholestanoyl-CoA:NAD+ oxidoreductase (EC 1.1.1.35), encoded by NZ_CP028918_1_3273665_3275830.
- NAD + (24R,25R)-3alpha,7alpha,12alpha,24-Tetrahydroxy-5beta-cholestan-26- oyl-CoA <=> H+ + NADH + 3alpha,7alpha,12alpha-Trihydroxy-5beta-24-oxocholestanoyl-CoA in the cytosol. 3alpha,7alpha,12alpha,24-tetrahydroxy-5beta-cholestanoyl-CoA:NAD+ oxidoreductase (EC 1.1.1.35), encoded by NZ_CP028918_1_3273665_3275830.
- NAD + (Hydroxymethylphenyl)succinyl-CoA <=> H+ + NADH + Benzoylsuccinyl-CoA in the cytosol. (3S)-3-Hydroxyacyl-CoA:NAD+ oxidoreductase (EC 1.1.1.35), encoded by NZ_CP028918_1_3273665_3275830.
- H+ + NADH + 3-Oxoadipyl-CoA => NAD + (3S)-3-Hydroxyadipyl-CoA in the cytosol. (S)-3-hydroxyacyl-CoA:NAD+ oxidoreductase (EC 1.1.1.35), encoded by NZ_CP028918_1_3273665_3275830.
- NAD + (S)-3-Hydroxyacyl-CoA <=> H+ + NADH + 3-Oxoacyl-CoA in the cytosol. (3S)-3-Hydroxyacyl-CoA:NAD+ oxidoreductase (EC 1.1.1.35), encoded by NZ_CP028918_1_3273665_3275830.
- H+ + NADH + 3-Oxotetradecanoyl-CoA => NAD + (S)-3-Hydroxytetradecanoyl-CoA in the cytosol. (S)-3-Hydroxytetradecanoyl-CoA:NAD+ oxidoreductase (EC 1.1.1.35), encoded by NZ_CP028918_1_3273665_3275830.
- NAD + 3-Hydroxy-OPC8-CoA <=> H+ + NADH + 3-Oxo-OPC8-CoA in the cytosol. rxn07680 (EC 1.1.1.35), encoded by NZ_CP028918_1_3273665_3275830.
- NAD + 3-Hydroxy-OPC6-CoA <=> H+ + NADH + 3-Oxo-OPC6-CoA in the cytosol. rxn07684 (EC 1.1.1.35), encoded by NZ_CP028918_1_3273665_3275830.
- NAD + 3-Hydroxy-OPC4-CoA <=> H+ + NADH + 3-Oxo-OPC4-CoA in the cytosol. rxn07688 (EC 1.1.1.35), encoded by NZ_CP028918_1_3273665_3275830.
- NAD + 3-Hydroxy-5-methylhex-4-enoyl-CoA <=> H+ + NADH + 5-Methyl-3-oxo-4-hexenoyl-CoA in the cytosol. 3-hydroxy-5-methylhex-4-enoyl-CoA:NAD+ oxidoreductase (EC 1.1.1.35), encoded by NZ_CP028918_1_3273665_3275830.
- NAD + (S)-3-Hydroxyoctadecanoyl-CoA => H+ + NADH + 3-Oxostearoyl-CoA in the cytosol. 3-hydroxyacyl-CoA dehydrogenase (3-oxooctadecanoyl-CoA) (EC 1.1.1.35), encoded by NZ_CP028918_1_3273665_3275830.
- NAD + (2R)-3-hydroxy-2-methylpropanoate <=> H+ + NADH + (2S)-2-methyl-3-oxopropanoate in the cytosol. 3-Hydroxy-2-methylpropanoate:NAD+ oxidoreductase (EC 1.1.1.35), encoded by NZ_CP028918_1_3273665_3275830.